Pyrroloquinoline quinone biosynthesis in Methylovirgula ligni

Class: Cofactor biosynthesis. Proteins placed by automatic annotation (unreviewed entries).

Member: pyrroloquinoline-quinone synthase (EC 1.3.3.11). Genes: pqqC (DES32_2562, A0A3D9YWB6), pqqC (DES32_1394, A0A3D9YZG2)
  6-(2-amino-2-carboxyethyl)-7,8-dioxo-1,2,3,4,7,8-hexahydroquinoline-2,4-dicarboxylate + 3 O2 = pyrroloquinoline quinone + 2 H2O2 + 2 H2O + H(+) [RHEA:10692]
Member: PqqA peptide cyclase (EC 1.21.98.4). Genes: pqqE (DES32_2560, A0A3D9YV48)
  [PQQ precursor protein] + S-adenosyl-L-methionine = E-Y cross-linked-[PQQ precursor protein] + 5'-deoxyadenosine + L-methionine + H(+) [RHEA:56836]
Other members. Genes: DES32_2561 (A0A3D9YV51), DES32_2564 (A0A3D9YV84), pqqB (DES32_2563, A0A3D9Z5R4)
